Organism: Pedobacter aquae. Proteins placed by automatic annotation (unreviewed entries).

Sub-pathway: sirohydrochlorin from precorrin-2
Step 1 of 1: precorrin-2 dehydrogenase (EC 1.3.1.76). Genes: FYC62_08950 (A0A5C0VI52)
  precorrin-2 + NAD(+) = sirohydrochlorin + NADH + 2 H(+) [RHEA:15613]

Pathway: siroheme biosynthesis (porphyrin-containing compound metabolism) in Pedobacter aquae.
